GA12 biosynthesis

Organism: Vigna angularis
Source: Plant Reactome R-VAN-1119557; GO: gibberellin 12 biosynthetic process (GO:0033470)

Inferred computationally, by protein orthology, from the curated rice pathway; names of forms and residue numbers follow that pathway's proteins.

Parent pathway: Hormone signaling, transport, and metabolism

Steps in order:

Step 1. Ent-kaurene oxidase
Inputs: ent-kaur-16-ene + O2 + NADPH + H+
Outputs: H2O + NADP+ + ent-kaur-16-en-19-ol
Compartment: cytosol
Where:
  ent-kaur-16-ene = ent-kaurene
Leads to: step 2

Step 2. ent-kaur-16-en-19-ol+NADPH+H++O2->ent-kaur-16-en-19-al+NADP++H2O
Inputs: ent-kaur-16-en-19-ol + NADPH + H+ + O2
Outputs: ent-kaur-16-en-19-al + NADP+ + H2O
Compartment: cytosol
Leads to: step 3

Step 3. ent-kaur-16-en-19-al+NADPH+H++O2->ent-kaurenoate+NADP++H2O
Inputs: ent-kaur-16-en-19-al + NADPH + H+ + O2
Outputs: ent-kaurenoate + NADP+ + H2O
Compartment: cytosol
Catalysed by: LR48_Vigan07g182900 [endoplasmic reticulum membrane], ent-kaurene oxidase activity (EC 1.14.14.86)
Where:
  ent-kaurenoate = ent-kaur-16-en-19-oic acid
Leads to: step 4

Step 4. Ent-kaurenoic acid oxidase
Inputs: ent-kaurenoate + O2 + NADPH + H+
Outputs: ent-7-alpha-hydroxykaurenoate + H2O + NADP+
Compartment: cytosol
Catalysed by: Homologues of Ent-kaurenoic acid oxidase (LOC_OS06G02019.1), ent-kaurenoic acid monooxygenase activity (EC 1.14.14.107)
Where:
  ent-7-alpha-hydroxykaurenoate = ent-7alpha-hydroxykaur-16-en-19-oic acid
  Homologues of Ent-kaurenoic acid oxidase (LOC_OS06G02019.1) = any of LR48_Vigan09g175100, LOC108341178
Leads to: step 5

Step 5. ent-7-alpha-hydroxykaurenoate+NADPH+H++O2->GA12-aldehyde+NADP++H2O
Inputs: ent-7-alpha-hydroxykaurenoate + NADPH + H+ + O2
Outputs: GA12-aldehyde + NADP+ + H2O
Compartment: cytosol
Catalysed by: Homologues of Ent-kaurenoic acid oxidase (LOC_OS06G02019.1), obsolete ent-7-alpha-hydroxykaurenoate oxidase activity
Where:
  GA12-aldehyde = gibberellin A12 aldehyde
Leads to: step 6

Step 6. GA12-aldehyde+NADPH+O2->GA12+NADP++H2O
Inputs: GA12-aldehyde + NADPH + H+ + O2
Outputs: GA12 + NADP+ + H2O
Compartment: cytosol
Catalysed by: Homologues of Ent-kaurenoic acid oxidase (LOC_OS06G02019.1), obsolete gibberellin 12-aldehyde oxidase activity
Where:
  GA12 = gibberellin A12

Members (3): LOC108341178, LR48_Vigan07g182900, LR48_Vigan09g175100